AMP biosynthesis via de novo pathway in Lactobacillus kimbladii

Class: Purine metabolism. Proteins placed by automatic annotation (unreviewed entries).

Sub-pathway: AMP from IMP
Step 1 of 2: adenylosuccinate synthase (EC 6.3.4.4). Genes: purA (JF75_18490, A0A0F4L893)
  IMP + L-aspartate + GTP = N(6)-(1,2-dicarboxyethyl)-AMP + GDP + phosphate + 2 H(+) [RHEA:15753]
Step 2 of 2: adenylosuccinate lyase (EC 4.3.2.2). Genes: JF75_18480 (A0A0F4L9A1)
  (2S)-2-[5-amino-1-(5-phospho-beta-D-ribosyl)imidazole-4-carboxamido]succinate = 5-amino-1-(5-phospho-beta-D-ribosyl)imidazole-4-carboxamide + fumarate [RHEA:23920]
  N(6)-(1,2-dicarboxyethyl)-AMP = fumarate + AMP [RHEA:16853]
